Organism: Bombyx mori. Proteins placed by automatic annotation (unreviewed entries).

Member: glycerol-3-phosphate dehydrogenase (NAD(+)) (EC 1.1.1.8). Genes: BmG3PDH-2 (Q68AX3), BmG3PDH-1 (Q68AX4)
  sn-glycerol 3-phosphate + NAD(+) = dihydroxyacetone phosphate + NADH + H(+) [RHEA:11092]
Other members. Genes: 692517 (A0A8R1XCB6)

Pathway: alpha-glycerophosphate cycle (phospholipid metabolism) in Bombyx mori.
